MapMan bin: Multi-process regulation > circadian clock system > evening element regulation > Evening Complex (EC) > component ELF4
Species: Arabidopsis thaliana
Database: MapMan bin assignment (PLAZA 5.0)
Identifier: 27.1.6.3.3
Parent bin: Multi-process regulation > circadian clock system > evening element regulation > Evening Complex (EC)

Genes assigned to this bin (5):
- ELF4-L3 (ELF4-like 3)
- ELF4 (EARLY FLOWERING-like protein (DUF1313))
- ELF4-L4 (ELF4-like 4)
- ELF4-L1 (ELF4-like 1)
- ELF4-L2 (ELF4-like 2)
